Mismatch repair - Fibrella sp. ES10-3-2-2
KEGG pathway fib03430
Organism: Fibrella sp. ES10-3-2-2 (Prokaryotes > Bacteria > Bacteroidota > Fibrella)
Projected from a reference pathway through KEGG orthologs, so not all of it need apply to this organism.
Class: Genetic Information Processing > Replication and repair

[Genes]
* A6C57_00615: DNA mismatch repair protein MutS [K03555]
* A6C57_11770: DNA mismatch repair protein MutS [K07456]
* A6C57_11070: DNA mismatch repair protein MutL [K03572]
* A6C57_08045: ATP-dependent DNA helicase [K03657; EC 5.6.2.4]
* A6C57_24495: exodeoxyribonuclease VII [K03601; EC 3.1.11.6]
* A6C57_24500: exodeoxyribonuclease VII small subunit [K03602; EC 3.1.11.6]
* A6C57_03175: single-stranded-DNA-specific exonuclease RecJ [K07462; EC 3.1.-.-]
* A6C57_13410: single-stranded DNA-binding protein [K03111]
* A6C57_23245: DNA polymerase III subunit alpha [K02337; EC 2.7.7.7]
* A6C57_00975: DNA polymerase III subunit beta [K02338; EC 2.7.7.7]
* A6C57_11535: DNA polymerase III subunit beta [K02338; EC 2.7.7.7]
* A6C57_25050: DNA polymerase III subunit gamma/tau [K02343; EC 2.7.7.7]
* A6C57_17375: DNA polymerase III subunit delta [K02340; EC 2.7.7.7]
* A6C57_10395: DNA polymerase III subunit delta [K02341; EC 2.7.7.7]
* A6C57_01885: DNA polymerase III subunit epsilon [K02342; EC 2.7.7.7]
* A6C57_09195: DNA polymerase III subunit epsilon [K02342; EC 2.7.7.7]
* A6C57_17595: DNA polymerase III subunit epsilon [K02342; EC 2.7.7.7]
* A6C57_20015: DNA ligase (NAD(+)) LigA [K01972; EC 6.5.1.2]
